Purine metabolism - Ehrlichia canis
KEGG pathway ecn00230
Organism: Ehrlichia canis (Prokaryotes > Bacteria > Alphaproteobacteria > Ehrlichia)
Derived from the reference map by orthology, which does not show that the pathway is active here.
Class: Metabolism > Nucleotide metabolism

## De novo purine biosynthesis, PRPP + glutamine => IMP (module M00048, complete in this genome)
1) 5-Phospho-alpha-D-ribose 1-diphosphate + L-Glutamine => 5-Phosphoribosylamine. 5-Phosphoribosylamine + Diphosphate + L-Glutamate <=> L-Glutamine + 5-Phospho-alpha-D-ribose 1-diphosphate + H2O (R01072, EC 2.4.2.14). Catalysed by amidophosphoribosyltransferase: Ecaj_0090.
2) 5-Phosphoribosylamine => 5'-Phosphoribosylglycinamide. ATP + 5-Phosphoribosylamine + Glycine <=> ADP + Orthophosphate + 5'-Phosphoribosylglycinamide (R04144, EC 6.3.4.13). Catalysed by phosphoribosylamine---glycine ligase: Ecaj_0813.
3) 5'-Phosphoribosylglycinamide => 5'-Phosphoribosyl-N-formylglycinamide. 10-Formyltetrahydrofolate + 5'-Phosphoribosylglycinamide <=> Tetrahydrofolate + 5'-Phosphoribosyl-N-formylglycinamide (R04325, EC 2.1.2.2). Catalysed by phosphoribosylglycinamide formyltransferase 1: Ecaj_0641.
4) 5'-Phosphoribosyl-N-formylglycinamide => 2-(Formamido)-N1-(5'-phosphoribosyl)acetamidine. ATP + 5'-Phosphoribosyl-N-formylglycinamide + L-Glutamine + H2O <=> ADP + Orthophosphate + 2-(Formamido)-N1-(5'-phosphoribosyl)acetamidine + L-Glutamate (R04463, EC 6.3.5.3). Catalysed by phosphoribosylformylglycinamidine synthase subunit PurQ / glutaminase: Ecaj_0652; phosphoribosylformylglycinamidine synthase subunit PurSL: Ecaj_0658.
5) 2-(Formamido)-N1-(5'-phosphoribosyl)acetamidine => Aminoimidazole ribotide. ATP + 2-(Formamido)-N1-(5'-phosphoribosyl)acetamidine <=> ADP + Orthophosphate + Aminoimidazole ribotide (R04208, EC 6.3.3.1). Catalysed by phosphoribosylformylglycinamidine cyclo-ligase: Ecaj_0665.
6) Aminoimidazole ribotide => 5-Carboxyamino-1-(5-phospho-D-ribosyl)imidazole. ATP + Aminoimidazole ribotide + HCO3- <=> ADP + Orthophosphate + 5-Carboxyamino-1-(5-phospho-D-ribosyl)imidazole (R07404, EC 6.3.4.18). Catalysed by 5-(carboxyamino)imidazole ribonucleotide synthase: Ecaj_0830.
7) 5-Carboxyamino-1-(5-phospho-D-ribosyl)imidazole <=> 1-(5-Phospho-D-ribosyl)-5-amino-4-imidazolecarboxylate (R07405, EC 5.4.99.18). Catalysed by 5-(carboxyamino)imidazole ribonucleotide mutase: Ecaj_0105.
8) 1-(5-Phospho-D-ribosyl)-5-amino-4-imidazolecarboxylate <=> 1-(5'-Phosphoribosyl)-5-amino-4-(N-succinocarboxamide)-imidazole. ATP + 1-(5-Phospho-D-ribosyl)-5-amino-4-imidazolecarboxylate + L-Aspartate <=> ADP + Orthophosphate + 1-(5'-Phosphoribosyl)-5-amino-4-(N-succinocarboxamide)-imidazole (R04591, EC 6.3.2.6). Catalysed by phosphoribosylaminoimidazole-succinocarboxamide synthase: Ecaj_0713.
9) 1-(5'-Phosphoribosyl)-5-amino-4-(N-succinocarboxamide)-imidazole <=> 1-(5'-Phosphoribosyl)-5-amino-4-imidazolecarboxamide. 1-(5'-Phosphoribosyl)-5-amino-4-(N-succinocarboxamide)-imidazole <=> Fumarate + 1-(5'-Phosphoribosyl)-5-amino-4-imidazolecarboxamide (R04559, EC 4.3.2.2). Catalysed by adenylosuccinate lyase: Ecaj_0238.
10) 1-(5'-Phosphoribosyl)-5-amino-4-imidazolecarboxamide => 1-(5'-Phosphoribosyl)-5-formamido-4-imidazolecarboxamide. 10-Formyltetrahydrofolate + 1-(5'-Phosphoribosyl)-5-amino-4-imidazolecarboxamide <=> Tetrahydrofolate + 1-(5'-Phosphoribosyl)-5-formamido-4-imidazolecarboxamide (R04560, EC 2.1.2.3). Catalysed by phosphoribosylaminoimidazolecarboxamide formyltransferase / IMP cyclohydrolase: Ecaj_0866.
11) 1-(5'-Phosphoribosyl)-5-formamido-4-imidazolecarboxamide <=> IMP. IMP + H2O <=> 1-(5'-Phosphoribosyl)-5-formamido-4-imidazolecarboxamide (R01127, EC 3.5.4.10). Catalysed by phosphoribosylaminoimidazolecarboxamide formyltransferase / IMP cyclohydrolase: Ecaj_0866.

## Guanine ribonucleotide biosynthesis, IMP => GDP,GTP (module M00050, complete in this genome)
1) IMP => Xanthosine 5'-phosphate. IMP + NAD+ + H2O <=> Xanthosine 5'-phosphate + NADH + H+ (R01130, EC 1.1.1.205). Catalysed by IMP dehydrogenase: Ecaj_0784.
2) Xanthosine 5'-phosphate => GMP. ATP + Xanthosine 5'-phosphate + Ammonia <=> AMP + Diphosphate + GMP (R01230, EC 6.3.5.2). Catalysed by GMP synthase (glutamine-hydrolysing): Ecaj_0074. Alternatively: ATP + Xanthosine 5'-phosphate + L-Glutamine + H2O <=> AMP + Diphosphate + GMP + L-Glutamate (R01231, EC 6.3.5.2). Catalysed by GMP synthase (glutamine-hydrolysing): Ecaj_0074.
3) GMP <=> GDP. ATP + GMP <=> ADP + GDP (R00332, EC 2.7.4.8). Catalysed by guanylate kinase: Ecaj_0681.
4) GDP <=> GTP. ATP + GDP <=> ADP + GTP (R00330, EC 2.7.4.6). Catalysed by nucleoside-diphosphate kinase: Ecaj_0893.

## Adenine ribonucleotide biosynthesis, IMP => ADP,ATP (module M00049, complete in this genome)
1) IMP => N6-(1,2-Dicarboxyethyl)-AMP. GTP + IMP + L-Aspartate <=> GDP + Orthophosphate + N6-(1,2-Dicarboxyethyl)-AMP (R01135, EC 6.3.4.4). Catalysed by adenylosuccinate synthase: Ecaj_0564.
2) N6-(1,2-Dicarboxyethyl)-AMP => AMP. N6-(1,2-Dicarboxyethyl)-AMP <=> Fumarate + AMP (R01083, EC 4.3.2.2). Catalysed by adenylosuccinate lyase: Ecaj_0238.
3) AMP <=> ADP. ATP + AMP <=> 2 ADP (R00127, EC 2.7.4.3). Catalysed by adenylate kinase: Ecaj_0592.
4) ADP <=> ATP. ATP + NDP <=> ADP + Nucleoside triphosphate (R00331, EC 2.7.4.6). Catalysed by nucleoside-diphosphate kinase: Ecaj_0893.

## Deoxyribonucleotide biosynthesis, ADP/GDP/CDP/UDP => dATP/dGTP/dCTP/dUTP (module M00053, complete in this genome)
1) ADP => dADP. dADP + Thioredoxin disulfide + H2O <=> Thioredoxin + ADP (R02017, EC 1.17.4.1). Catalysed by ribonucleoside-diphosphate reductase alpha chain: Ecaj_0566; ribonucleoside-diphosphate reductase beta chain: Ecaj_0310.
2) dADP <=> dATP. ATP + dADP <=> ADP + dATP (R01137, EC 2.7.4.6). Catalysed by nucleoside-diphosphate kinase: Ecaj_0893.
3) New starting compound: GDP => dGDP. dGDP + Thioredoxin disulfide + H2O <=> GDP + Thioredoxin (R02019, EC 1.17.4.1). Catalysed by ribonucleoside-diphosphate reductase alpha chain: Ecaj_0566; ribonucleoside-diphosphate reductase beta chain: Ecaj_0310.
4) dGDP <=> dGTP. ATP + dGDP <=> ADP + dGTP (R01857, EC 2.7.4.6). Catalysed by nucleoside-diphosphate kinase: Ecaj_0893.
5) New starting compound: CDP => dCDP. dCDP + Thioredoxin disulfide + H2O <=> Thioredoxin + CDP (R02024, EC 1.17.4.1). Catalysed by ribonucleoside-diphosphate reductase alpha chain: Ecaj_0566; ribonucleoside-diphosphate reductase beta chain: Ecaj_0310.
6) dCDP => dCTP. ATP + dCDP <=> ADP + dCTP (R02326, EC 2.7.4.6). Catalysed by nucleoside-diphosphate kinase: Ecaj_0893.
7) New starting compound: UDP => dUDP. dUDP + Thioredoxin disulfide + H2O <=> Thioredoxin + UDP (R02018, EC 1.17.4.1). Catalysed by ribonucleoside-diphosphate reductase alpha chain: Ecaj_0566; ribonucleoside-diphosphate reductase beta chain: Ecaj_0310.
8) dUDP => dUTP. ATP + dUDP <=> ADP + dUTP (R02331, EC 2.7.4.6). Catalysed by nucleoside-diphosphate kinase: Ecaj_0893.

## Further reactions
IMP => Inosine. IMP + H2O <=> Inosine + Orthophosphate (R01126, EC 3.1.3.5). Catalysed by 5'/3'-nucleotidase: Ecaj_0285.
AMP => Adenosine. AMP + H2O <=> Adenosine + Orthophosphate (R00183, EC 3.1.3.5). Catalysed by 5'/3'-nucleotidase: Ecaj_0285.
GMP => Guanosine. GMP + H2O <=> Guanosine + Orthophosphate (R01227, EC 3.1.3.5). Catalysed by 5'/3'-nucleotidase: Ecaj_0285.
D-Ribose 5-phosphate => 5-Phospho-alpha-D-ribose 1-diphosphate. ATP + D-Ribose 5-phosphate <=> AMP + 5-Phospho-alpha-D-ribose 1-diphosphate (R01049, EC 2.7.6.1). Catalysed by ribose-phosphate pyrophosphokinase: Ecaj_0826.
dAMP <=> dADP. ATP + dAMP <=> ADP + dADP (R01547, EC 2.7.4.3). Catalysed by adenylate kinase: Ecaj_0592.
dAMP <=> Deoxyadenosine. dAMP + H2O <=> Deoxyadenosine + Orthophosphate (R02088, EC 3.1.3.5). Catalysed by 5'/3'-nucleotidase: Ecaj_0285.
Xanthosine 5'-phosphate => Xanthosine. Xanthosine 5'-phosphate + H2O <=> Xanthosine + Orthophosphate (R02719, EC 3.1.3.5). Catalysed by 5'/3'-nucleotidase: Ecaj_0285.
dGMP <=> Deoxyguanosine. dGMP + H2O <=> Deoxyguanosine + Orthophosphate (R01968, EC 3.1.3.5). Catalysed by 5'/3'-nucleotidase: Ecaj_0285.
dGMP <=> dGDP. ATP + dGMP <=> ADP + dGDP (R02090, EC 2.7.4.8). Catalysed by guanylate kinase: Ecaj_0681.
N6-Succino-2-amino-2'-deoxyadenylate => dZMP. N6-Succino-2-amino-2'-deoxyadenylate <=> dZMP + Fumarate (R12851, EC 4.3.2.2). Catalysed by adenylosuccinate lyase: Ecaj_0238.
dZMP => dZDP. dZMP + ATP <=> dZDP + ADP (R12852, EC 2.7.4.8). Catalysed by guanylate kinase: Ecaj_0681.
dZDP => dZTP. dZDP + ATP <=> dZTP + ADP (R12853, EC 2.7.4.6). Catalysed by nucleoside-diphosphate kinase: Ecaj_0893.
dGTP => Deoxyguanosine. dGTP + H2O <=> Deoxyguanosine + Triphosphate (R01856, EC 3.1.5.1). Catalysed by dGTPase: Ecaj_0364.
IDP <=> ITP. ATP + IDP <=> ADP + ITP (R00722, EC 2.7.4.6). Catalysed by nucleoside-diphosphate kinase: Ecaj_0893.
dIDP <=> dITP. ATP + dIDP <=> ADP + dITP (R03530, EC 2.7.4.6). Catalysed by nucleoside-diphosphate kinase: Ecaj_0893.
3'-AMP => Adenosine. 3'-AMP + H2O <=> Adenosine + Orthophosphate (R01562, EC 3.1.3.6). Catalysed by 5'/3'-nucleotidase: Ecaj_0285.
Guanosine 3'-phosphate => Guanosine. Guanosine 3'-phosphate + H2O <=> Guanosine + Orthophosphate (R02148, EC 3.1.3.6). Catalysed by 5'/3'-nucleotidase: Ecaj_0285.

## Modules complete in this genome
De novo purine biosynthesis, PRPP + glutamine => IMP (M00048)
Adenine ribonucleotide biosynthesis, IMP => ADP,ATP (M00049)
Guanine ribonucleotide biosynthesis, IMP => GDP,GTP (M00050)
Deoxyribonucleotide biosynthesis, ADP/GDP/CDP/UDP => dATP/dGTP/dCTP/dUTP (M00053)
PRPP biosynthesis, ribose-5P => PRPP (M00005)
